EMBL GEMs Lewinella cohaerens DSM 23179: Cofactor and Prosthetic Group Biosynthesis
Organism: Lewinella cohaerens DSM 23179
110 reactions and 102 genes.
The model file names no subsystems; reactions are grouped by the subsystem or pathway that their identifiers have in BiGG, VMH, KEGG or MetaCyc, so a group may be only a fragment of its pathway.

reaction | equation | compartment | EC | gene rule | PMID
4-amino-4-deoxychorismate synthase | Chorismate + L-Glutamine → 4-amino-4-deoxychorismate + L-Glutamate | cytosol | 2.6.1.85 | WP_020537739.1 and WP_020538857.1 | -
4-aminobenzoate synthase | 4-amino-4-deoxychorismate → 4-Aminobenzoate + H+ + Pyruvate | cytosol | 4.1.3.38 | WP_020535804.1 | -
Dihydropteroate synthase | 4-Aminobenzoate + 6-hydroxymethyl-dihydropterin pyrophosphate → Dihydropteroate + Diphosphate | cytosol | 2.5.1.15 | WP_020539560.1 | -
Dihydrofolate synthase | ATP + Dihydropteroate + L-Glutamate → ADP + 7,8-Dihydrofolate + H+ + Phosphate | cytosol | 6.3.2.17 | WP_020534268.1 | -
Dihydrofolate reductase | 7,8-Dihydrofolate + H+ + NADPH ⇌ NADP+ + 5,6,7,8-Tetrahydrofolate | cytosol | 1.5.1.3 | WP_020537370.1 or WP_020539172.1 | -
1-deoxy-D-xylulose 5-phosphate synthase | Glyceraldehyde 3-phosphate + H+ + Pyruvate → CO2 + 1-deoxy-D-xylulose 5-phosphate | cytosol | 2.2.1.7 | - | -
Pyridoxine 5'-phosphate synthase | 1-deoxy-D-xylulose 5-phosphate + NAD+ + O-Phospho-4-hydroxy-L-threonine → CO2 + H+ + 2 H2O + NADH + Pyridoxine 5'-phosphate + Phosphate | cytosol | - | WP_020534712.1 and WP_020536190.1 | -
Pyridoxine 5'-phosphate oxidase | O2 + Pyridoxine 5'-phosphate → Hydrogen peroxide + Pyridoxal 5'-phosphate | cytosol | 1.4.3.5 | WP_020537065.1 or WP_020539091.1 | -
D-alanine transaminase | D-Alanine + Pyridoxal 5'-phosphate → Pyridoxamine 5'-phosphate + Pyruvate | cytosol | - | WP_020535014.1 | -
Hypothetical enyme | H2O + Pyridoxamine 5'-phosphate → Phosphate + Pyridoxamine | cytosol | 3.1.3.74 | WP_020535053.1 | -
Pyridoxamine 5'-phosphate oxidase | H2O + O2 + Pyridoxamine 5'-phosphate → Hydrogen peroxide + Ammonium + Pyridoxal 5'-phosphate | cytosol | 1.4.3.5 | WP_020537065.1 or WP_020539091.1 | -
Alanine transaminase | L-Alanine + Pyridoxal 5'-phosphate → Pyridoxamine 5'-phosphate + Pyruvate | cytosol | - | WP_020535014.1 | -
Pyridoxal 5-phosphate phosphatase | H2O + Pyridoxal 5'-phosphate → Phosphate + Pyridoxal | cytosol | 3.1.3.74 | WP_020535053.1 | -
Pyridoxal kinase | ATP + Pyridoxal → ADP + H+ + Pyridoxal 5'-phosphate | cytosol | 2.7.1.35 | - | -
Pyridoxine 5-phosphate phosphatase | H2O + Pyridoxine 5'-phosphate → Phosphate + Pyridoxine | cytosol | 3.1.3.74 | WP_020535053.1 | -
Gamma-glutamylcysteine synthetase | ATP + L-Cysteine + L-Glutamate → ADP + Gamma-L-Glutamyl-L-cysteine + H+ + Phosphate | cytosol | 6.3.2.2 | - | -
Glutathione synthetase | ATP + Gamma-L-Glutamyl-L-cysteine + Glycine → ADP + Reduced glutathione + H+ + Phosphate | cytosol | 6.3.2.3 | WP_020536470.1 | -
Glutathione oxidoreductase | Oxidized glutathione + H+ + NADPH ⇌ 2 Reduced glutathione + NADP+ | cytosol | 1.8.1.7 | - | -
Glutamyl-tRNA synthetase | ATP + L-Glutamate + TRNA (Glu) → AMP + L-Glutamyl-tRNA(Glu) + Diphosphate | cytosol | 6.1.1.24 | WP_020534469.1 or WP_020536609.1 | -
Glutamyl-tRNA reductase | L-Glutamyl-tRNA(Glu) + H+ + NADPH → L-Glutamate 1-semialdehyde + NADP+ + TRNA (Glu) | cytosol | 1.2.1.70 | WP_020538355.1 | -
Glutamate-1-semialdehyde aminotransferase | L-Glutamate 1-semialdehyde ⇌ 5-Amino-4-oxopentanoate | cytosol | 5.4.3.8 | WP_020535182.1 | -
Porphobilinogen synthase | 2 5-Amino-4-oxopentanoate → H+ + 2 H2O + Porphobilinogen | cytosol | 4.2.1.24 | WP_020534626.1 | -
Hydroxymethylbilane synthase | H2O + 4 Porphobilinogen → Hydroxymethylbilane + 4 Ammonium | cytosol | 4.3.1.8 | WP_044085522.1 | -
Uroporphyrinogen-III synthase | Hydroxymethylbilane → H2O + Uroporphyrinogen III | cytosol | 4.2.1.75 | WP_020538834.1 | -
Uroporphyrinogen methyltransferase | 2 S-Adenosyl-L-methionine + Uroporphyrinogen III → 2 S-Adenosyl-L-homocysteine + Dihydrosirohydrochlorin + H+ | cytosol | 2.1.1.107 | WP_020538834.1 | -
Sirohydrochlorin dehydrogenase (NAD) | Dihydrosirohydrochlorin + NAD+ → H+ + NADH + Sirohydrochlorin | cytosol | 1.3.1.76 | WP_020538834.1 | -
Sirohydrochlorin ferrochelatase | Fe2+ + Sirohydrochlorin → 3 H+ + Siroheme | cytosol | 4.99.1.4 | WP_020538834.1 | -
Uroporphyrinogen decarboxylase (uroporphyrinogen III) | 4 H+ + Uroporphyrinogen III → 4 CO2 + Coproporphyrinogen III | cytosol | 4.1.1.37 | WP_020539593.1 | -
Coproporphyrinogen oxidase (O2 required) | Coproporphyrinogen III + 2 H+ + O2 → 2 CO2 + 2 H2O + Protoporphyrinogen IX | cytosol | 1.3.3.3 | WP_020535769.1 or WP_020537255.1 | -
Protoporphyrinogen oxidase (aerobic) | 1.5 O2 + Protoporphyrinogen IX → 3 H2O + Protoporphyrin | cytosol | 1.3.3.4 | WP_020534227.1 or WP_020534488.1 or WP_020536353.1 or WP_020538433.1 | -
Ferrochelatase | Fe2+ + Protoporphyrin → 2 H+ + Protoheme | cytosol | 4.99.1.1 | WP_020534305.1 | -
Heme O synthase | Farnesyl diphosphate + H2O + Protoheme → Heme O + Diphosphate | cytosol | 2.5.1.- | WP_020534095.1 | -
Oxygen Independent coproporphyrinogen-III oxidase | 2 S-Adenosyl-L-methionine + Coproporphyrinogen III → 2 CO2 + 2 5'-Deoxyadenosine + 2 L-Methionine + Protoporphyrinogen IX | cytosol | 1.3.99.22 | WP_020539320.1 | -
5'-deoxyadenosine nuclosidase | 5'-Deoxyadenosine + H2O → 5'-deoxyribose + Adenine | cytosol | - | - | -
O-Phospho-4-hydroxy-L-threonine:2-oxoglutarate aminotransferase | L-Glutamate + 2-Oxo-3-hydroxy-4-phosphobutanoate ⇌ 2-Oxoglutarate + O-Phospho-4-hydroxy-L-threonine | cytosol | 2.6.1.52 | WP_026211539.1 | -
4-Hydroxy-L-threonine synthase | H2O + O-Phospho-4-hydroxy-L-threonine → 4-Hydroxy-L-threonine + Phosphate | cytosol | 4.2.3.1 | WP_020537846.1 | -
4-Hydroxy-L-threonine kinase | 4-Hydroxy-L-threonine + ATP → ADP + H+ + O-Phospho-4-hydroxy-L-threonine | cytosol | 2.7.1 | - | -
Aspartate 1-decarboxylase | L-Aspartate + H+ → Beta-Alanine + CO2 | cytosol | 4.1.1.15 | WP_020535048.1 or WP_020535346.1 or WP_020538101.1 | -
Pantothenate synthase | Beta-Alanine + ATP + (R)-Pantoate → AMP + H+ + (R)-Pantothenate + Diphosphate | cytosol | 6.3.2.1 | WP_020538102.1 | -
Pantothenate kinase | ATP + (R)-Pantothenate → D-4'-Phosphopantothenate + ADP + H+ | cytosol | 2.7.1.33 | WP_020538492.1 or WP_020539413.1 | -
Phosphopantothenate-cysteine ligase | D-4'-Phosphopantothenate + CTP + L-Cysteine → N-((R)-4-Phosphopantothenoyl)-L-cysteine + CMP + H+ + Diphosphate | cytosol | 6.3.2.5 | WP_026211357.1 | -
Phosphopantothenoylcysteine decarboxylase | N-((R)-4-Phosphopantothenoyl)-L-cysteine + H+ → CO2 + Pantetheine 4'-phosphate | cytosol | 4.1.1.36 | WP_026211357.1 | -
Pantetheine-phosphate adenylyltransferase | ATP + H+ + Pantetheine 4'-phosphate → Dephospho-CoA + Diphosphate | cytosol | 2.7.7.3 | WP_020539323.1 | -
Dephospho-CoA kinase | ATP + Dephospho-CoA → ADP + CoA + H+ | cytosol | 2.7.1.24 | WP_020534331.1 | -
L-aspartate oxidase | L-Aspartate + Fumarate → H+ + Iminoaspartate + Succinate | cytosol | 1.5.99 | - | -
Quinolinate synthase | Dihydroxyacetone phosphate + Iminoaspartate → 2 H2O + Phosphate + Quinolinate | cytosol | 2.5.1.72 | - | -
Nicotinate-nucleotide diphosphorylase (carboxylating) | 2 H+ + 5-Phospho-alpha-D-ribose 1-diphosphate + Quinolinate → CO2 + Nicotinate D-ribonucleotide + Diphosphate | cytosol | 2.4.2.19 | WP_020537003.1 | -
Biotin synthase (ala-L producing) | L-Cysteine + Dethiobiotin → L-Alanine + Biotin + 2 H+ | cytosol | - | WP_020536269.1 | -
Biotin synthase | Dethiobiotin + 2 Sulfur ⇌ Biotin + Hydrogen sulfide | cytosol | 2.8.1.6 | - | -
Biotin synthase | S-Adenosyl-L-methionine + Dethiobiotin + Sulfur → Biotin + 5'-Deoxyadenosine + H+ + L-Methionine | cytosol | 2.8.1.6 | WP_020536269.1 | -
3,4-Dihydroxy-2-butanone-4-phosphate synthase | D-Ribulose 5-phosphate → 3,4-dihydroxy-2-butanone 4-phosphate + Formate + H+ | cytosol | 4.1.99.12 | WP_020537756.1 | -
Riboflavin synthase | 4-(1-D-Ribitylamino)-5-aminouracil + 3,4-dihydroxy-2-butanone 4-phosphate → 6,7-Dimethyl-8-(1-D-ribityl)lumazine + 2 H2O + Phosphate | cytosol | 2.5.1.78 | WP_020534285.1 | -
Riboflavin synthase | 2 6,7-Dimethyl-8-(1-D-ribityl)lumazine → 4-(1-D-Ribitylamino)-5-aminouracil + Riboflavin | cytosol | 2.5.1.9 | WP_020534285.1 or WP_020536837.1 | -
Riboflavin kinase | ATP + Riboflavin → ADP + FMN + H+ | cytosol | 2.7.1.26 | WP_020539643.1 | -
FMN adenylyltransferase | ATP + FMN + H+ → FAD + Diphosphate | cytosol | 2.7.7.2 | WP_020539643.1 | -
FMN reductase | FMN + H+ + NADH → Reduced FMN + NAD+ | cytosol | 1.5.1.42 | WP_044085945.1 | -
Erythrose 4-phosphate dehydrogenase | D-Erythrose 4-phosphate + H2O + NAD+ ⇌ 4-Phospho-D-erythronate + 2 H+ + NADH | cytosol | 1.2.1.72 | WP_020534146.1 | -
Erythronate 4-phosphate (4per) dehydrogenase | 4-Phospho-D-erythronate + NAD+ ⇌ H+ + NADH + 2-Oxo-3-hydroxy-4-phosphobutanoate | cytosol | 1.1.1.290 | WP_020538762.1 | -
GDP diphosphokinase | ATP + GDP → AMP + H+ + Guanosine 3',5'-bis(diphosphate) | cytosol | 2.7.6.5 | WP_020538336.1 | -
Guanosine-3',5'-bis(diphosphate) 3'-diphosphatase | H2O + Guanosine 3',5'-bis(diphosphate) → GDP + Diphosphate | cytosol | 3.1.7.2 | WP_020534438.1 or WP_020538336.1 | -
Glutathione hydralase (periplasmic) | Reduced glutathione + H2O → Cys-Gly + L-Glutamate | periplasm | 3.4.19, 3.4.19.13 | WP_020535733.1 | -
GTP cyclohydrolase I | GTP + H2O → 2-Amino-4-hydroxy-6-(erythro-1,2,3-trihydroxypropyl)dihydropteridine triphosphate + Formate + H+ | cytosol | 3.5.4.16 | WP_020535725.1 or WP_071596866.1 | -
Dihydroneopterin triphosphate pyrophosphatase | 2-Amino-4-hydroxy-6-(erythro-1,2,3-trihydroxypropyl)dihydropteridine triphosphate + H2O → Dihydroneopterin monophosphate + H+ + Diphosphate | cytosol | 3.6.1.67 | WP_020534435.1 or WP_020534799.1 or WP_020536930.1 or WP_020537132.1 or WP_020538620.1 or WP_020539319.1 | -
Dihydroneopterin monophosphate dephosphorylase | Dihydroneopterin monophosphate + H2O → Dihydroneopterin + Phosphate | cytosol | 3.6.1.- | WP_020537132.1 or WP_020538620.1 or WP_020539319.1 | -
Dihydroneopterin aldolase reversible | Dihydroneopterin ⇌ 6-hydroxymethyl dihydropterin + Glycolaldehyde | cytosol | 4.1.2.25 | WP_020535717.1 or WP_020537961.1 | -
6-hydroxymethyl-dihydropterin pyrophosphokinase | 6-hydroxymethyl dihydropterin + ATP → 6-hydroxymethyl-dihydropterin pyrophosphate + AMP + H+ | cytosol | 2.7.6.3 | WP_020535912.1 | -
GTP cyclohydrolase II (25drapp) | GTP + 3 H2O → 2,5-Diamino-6-(ribosylamino)-4-(3H)-pyrimidinone 5'-phosphate + Formate + 2 H+ + Diphosphate | cytosol | 3.5.4.25 | WP_020537756.1 or WP_020538671.1 | -
Diaminohydroxyphosphoribosylaminopryrimidine deaminase (25drapp) | 2,5-Diamino-6-(ribosylamino)-4-(3H)-pyrimidinone 5'-phosphate + H+ + H2O → 5-Amino-6-(5'-phosphoribosylamino)uracil + Ammonium | cytosol | 3.5.4.26 | WP_020539470.1 | -
5-amino-6-(5-phosphoribosylamino)uracil reductase | 5-Amino-6-(5'-phosphoribosylamino)uracil + H+ + NADPH → 5-Amino-6-(5'-phosphoribitylamino)uracil + NADP+ | cytosol | 1.1.1.193 | WP_020539470.1 | -
Pyrimidine phosphatase | 5-Amino-6-(5'-phosphoribitylamino)uracil + H2O → 4-(1-D-Ribitylamino)-5-aminouracil + Phosphate | cytosol | 3.1.3.- | - | -
GTP diphosphokinase | ATP + GTP → AMP + Guanosine 3'-diphosphate 5'-triphosphate + H+ | cytosol | 2.7.6.5 | WP_020538336.1 | -
Guanosine 3'-diphosphate 5'-triphosphate 3'-diphosphatase | Guanosine 3'-diphosphate 5'-triphosphate + H2O → GTP + Diphosphate | cytosol | 3.1.7.2 | WP_020534438.1 or WP_020538336.1 | -
Guanosine-5'-triphosphate,3'-diphosphate diphosphatase | Guanosine 3'-diphosphate 5'-triphosphate + H2O → H+ + Phosphate + Guanosine 3',5'-bis(diphosphate) | cytosol | 3.6.1.40 | WP_020538266.1 | -
Isochorismate synthase | Chorismate ⇌ Isochorismate | cytosol | 5.4.4.2 | - | -
Isochorismatase | H2O + Isochorismate → 2,3-Dihydro-2,3-dihydroxybenzoate + Pyruvate | cytosol | 3.3.2.1 | - | -
2,3-dihydro-2,3-dihydroxybenzoate dehydrogenase | 2,3-Dihydro-2,3-dihydroxybenzoate + NAD+ ⇌ 2,3-Dihydroxybenzoate + H+ + NADH | cytosol | 1.3.1.28 | WP_020536046.1 | -
2,3-dihydroxybenzoate adenylate synthase | 2,3-Dihydroxybenzoate + ATP → (2,3-Dihydroxybenzoyl)adenylate + Diphosphate | cytosol | 2.7.7.58 | - | -
Enterochelin synthase | 3 (2,3-Dihydroxybenzoyl)adenylate + 3 L-seryl-AMP → 6 AMP + Enterochelin + 6 H+ | cytosol | - | - | -
Isopentenyl-diphosphate D-isomerase | Isopentenyl diphosphate ⇌ Dimethylallyl diphosphate | cytosol | 5.3.3.2 | WP_020536356.1 | -
Dimethylallyltranstransferase | Dimethylallyl diphosphate + Isopentenyl diphosphate → Geranyl diphosphate + Diphosphate | cytosol | 2.5.1.1 | WP_020534703.1 or WP_020537998.1 | -
Geranyltranstransferase | Geranyl diphosphate + Isopentenyl diphosphate → Farnesyl diphosphate + Diphosphate | cytosol | 2.5.1.10 | WP_020534703.1 or WP_020537998.1 | -
Octaprenyl pyrophosphate synthase | Farnesyl diphosphate + 5 Isopentenyl diphosphate → All-trans-Octaprenyl diphosphate + 5 Diphosphate | cytosol | 2.5.1.90 | WP_020537998.1 | -
1,4-dihydroxy-2-naphthoate octaprenyltransferase | 1,4-Dihydroxy-2-naphthoate + H+ + All-trans-Octaprenyl diphosphate → 2-Demethylmenaquinol 8 + CO2 + Diphosphate | cytosol | 2.5.1.74 | WP_020534074.1 and WP_020539077.1 | -
S-adenosylmethione:2-demthylmenaquinole methyltransferase (menaquinone 8) | 2-Demethylmenaquinol 8 + S-Adenosyl-L-methionine → S-Adenosyl-L-homocysteine + H+ + Menaquinol 8 | cytosol | 2.1.1.163 | WP_020534812.1 or WP_020537702.1 or WP_083937317.1 | -
Undecaprenyl diphosphate synthase | Farnesyl diphosphate + 8 Isopentenyl diphosphate → 8 Diphosphate + Undecaprenyl diphosphate | cytosol | 2.5.1, 2.5.1.31, 2.5.1. | WP_020536313.1 | -
Lipoyl(octanoyl) transferase | H+ + Octanoyl-ACP (n-C8:0ACP) → Acyl carrier protein + Octanoate (protein bound) | cytosol | - | WP_020535816.1 | -
Lipoate synthase | [4Fe-4S] iron-sulfur cluster + 2 S-Adenosyl-L-methionine + H+ + NAD+ + Octanoate (protein bound) → [2Fe-2S] iron-sulfur cluster + 2 5'-Deoxyadenosine + 2 Fe2+ + Lipoate (protein bound) + 2 L-Methionine + NADH | cytosol | - | WP_020536022.1 | -
Biotin synthase | [2Fe-2S] iron-sulfur cluster + S-Adenosyl-L-methionine + Dethiobiotin → [2Fe-1S] desulfurated iron-sulfur cluster + Biotin + 5'-Deoxyadenosine + H+ + L-Methionine | cytosol | - | WP_020536269.1 | -
ISC [2Fe-2S] regeneration | [2Fe-1S] desulfurated iron-sulfur cluster + IscS with bound sulfur + IscU scaffold protein → 4 H+ + IscS sulfur acceptor protein + IscU with bound [2Fe-2S] cluster | cytosol | - | - | -
ISC Cysteine desulfuration | L-Cysteine + IscS sulfur acceptor protein → L-Alanine + IscS with bound sulfur | cytosol | - | WP_020535707.1 or WP_020539060.1 | -
ISC [2Fe-2S] Transfer | 4 H+ + IscU with bound [2Fe-2S] cluster → [2Fe-2S] iron-sulfur cluster + IscU scaffold protein | cytosol | - | - | -
SUF [2Fe-2S] regeneration | [2Fe-1S] desulfurated iron-sulfur cluster + ATP + H2O + SufBCD scaffold complex + SufSE with bound sulfur → ADP + 5 H+ + Phosphate + SufBCD with bound [2Fe-2S] cluster + SufSE sulfur acceptor complex | cytosol | - | WP_020536145.1 and WP_020536146.1 and WP_020536147.1 and WP_020536148.1 and WP_026211332.1 | -
SUF [2Fe-2S] Synthesis II | ATP + FADH2 + 2 Fe2+ + H2O + SufBCD with bound [2Fe-2S] cluster + 2 SufSE with bound sulfur → ADP + FAD + 7 H+ + Phosphate + SufBCD with two bound [2Fe-2S] clusters + 2 SufSE sulfur acceptor complex | cytosol | - | - | -
SUF [4Fe-4S] Reduction | FADH2 + 2 H+ + SufBCD with two bound [2Fe-2S] clusters → FAD + SufBCD with bound [4Fe-4S] cluster | cytosol | - | WP_020536147.1 and WP_020536148.1 and WP_026211332.1 | -
SUF [4Fe-4S] Transfer | 4 H+ + SufBCD with bound [4Fe-4S] cluster → [4Fe-4S] iron-sulfur cluster + SufBCD scaffold complex | cytosol | - | - | -
SUF Cysteine desulfuration | L-Cysteine + SufSE sulfur acceptor complex → L-Alanine + SufSE with bound sulfur | cytosol | - | (WP_020536145.1 and WP_020536146.1) or (WP_020536145.1 and WP_020538547.1) | -
3-methyl-2-oxobutanoate hydroxymethyltransferase | 3-Methyl-2-oxobutanoate + H2O + 5,10-Methylenetetrahydrofolate → 2-Dehydropantoate + 5,6,7,8-Tetrahydrofolate | cytosol | 2.1.2.11 | WP_026211303.1 | -
2-dehydropantoate 2-reductase | 2-Dehydropantoate + H+ + NADPH → NADP+ + (R)-Pantoate | cytosol | 1.1.1.169 | WP_026211403.1 | -
NAD diphosphatase | H2O + NAD+ → AMP + 2 H+ + NMN | cytosol | 3.6.1.9 | WP_020538559.1 or WP_044085357.1 | -
Nicotinamide-nucleotide adenylyltransferase | ATP + H+ + NMN → NAD+ + Diphosphate | cytosol | 2.7.7.18 | WP_020534716.1 or WP_020537379.1 | -
NAD kinase | ATP + NAD+ → ADP + H+ + NADP+ | cytosol | 2.7.1.23 | WP_020535080.1 | -
NAD synthase (nh3) | ATP + Deamino-NAD+ + Ammonium → AMP + H+ + NAD+ + Diphosphate | cytosol | 6.3.1.5 | WP_020538530.1 | -
Nmn hydrolysis | H2O + NMN → Phosphate + N Ribosylnicotinamide C11H15N2O5 | extracellular space | 3.1.3.5 | WP_020537872.1 | -
Nicotinamidase | H2O + Nicotinamide → Nicotinate + Ammonium | cytosol | 3.5.1.19 | WP_020534251.1 | -
Nicotinic acid mononucleotide pyrophosphorylase | ATP + H2O + Nicotinate + 5-Phospho-alpha-D-ribose 1-diphosphate → ADP + Nicotinate D-ribonucleotide + Phosphate + Diphosphate | cytosol | 6.3.4.21 | WP_020537763.1 | -
Ribosylnicotinamide kinase | ATP + N Ribosylnicotinamide C11H15N2O5 → ADP + H+ + NMN | cytosol | 2.7.1.22 | WP_020534716.1 or WP_020538641.1 | -
(L-seryl)adenylate synthase | ATP + H+ + L-Serine ⇌ Diphosphate + L-seryl-AMP | cytosol | - | WP_020539515.1 | -
Thiamine kinase | ATP + Thiamin → ADP + H+ + Thiamin monophosphate | cytosol | 2.7.1.89 | - | -
Thiamine-phosphate kinase | ATP + Thiamin monophosphate → ADP + Thiamine diphosphate | cytosol | 2.7.4.16 | WP_020536616.1 | -
Thiamin pyrophosphatase | H2O + Thiamine diphosphate → H+ + Phosphate + Thiamin monophosphate | cytosol | 3.6.1.15 | WP_044085357.1 | -